L-kynurenine degradation in Colletotrichum higginsianum IMI 349063

Class: Amino-acid degradation. Proteins placed by automatic annotation (unreviewed entries).

Sub-pathway: L-alanine and anthranilate from L-kynurenine
Step 1 of 1: kynureninase (EC 3.7.1.3). Genes: BNA5 (CH63R_06939, H1UZE2)
  L-kynurenine + H2O = anthranilate + L-alanine + H(+) [RHEA:16813]
  3-hydroxy-L-kynurenine + H2O = 3-hydroxyanthranilate + L-alanine + H(+) [RHEA:25143]
Step 1 of 1: kynureninase (EC 3.7.1.3). Genes: BNA5 (CH63R_01974, H1VHT7)
  3-hydroxy-L-kynurenine + H2O = 3-hydroxyanthranilate + L-alanine + H(+) [RHEA:25143]
  L-kynurenine + H2O = anthranilate + L-alanine + H(+) [RHEA:16813]
